Biosynthesis of various plant secondary metabolites - Glarea lozoyensis
KEGG pathway glz00999
Organism: Glarea lozoyensis (Eukaryotes > Fungi > Ascomycetes > Leotiomycetes)
Projected from a reference pathway through KEGG orthologs, so not all of it need apply to this organism.
Class: Metabolism > Biosynthesis of other secondary metabolites

[Reactions]
  L-Methionine => S-Adenosyl-L-methionine. Orthophosphate + Diphosphate + S-Adenosyl-L-methionine <=> ATP + L-Methionine + H2O (R00177, EC 2.5.1.6). Catalysed by S-adenosylmethionine synthetase: GLAREA_12314.
  cis-beta-D-Glucosyl-2-hydroxycinnamate => cis-2-Hydroxycinnamate. cis-beta-D-Glucosyl-2-hydroxycinnamate + H2O <=> cis-2-Hydroxycinnamate + D-Glucose (R04998, EC 3.2.1.21). Catalysed by beta-glucosidase: GLAREA_11115; beta-glucosidase: GLAREA_01149, GLAREA_02050, GLAREA_02615, GLAREA_03346, GLAREA_04187, GLAREA_04709, GLAREA_06212, GLAREA_07478, GLAREA_07587, GLAREA_08403, GLAREA_08904, GLAREA_09182, GLAREA_09390, GLAREA_10799, GLAREA_11710, GLAREA_12527.
  3-Dehydroshikimate => 3,5-Dehydroshikimate. 3-Dehydroshikimate + NADP+ <=> 3,5-Dehydroshikimate + NADPH + H+ (R12885, EC 1.1.1.25). Catalysed by pentafunctional AROM polypeptide: GLAREA_00449.
